Glycine biosynthesis in Halobaculum saliterrae

Class: Amino-acid biosynthesis. Proteins placed by automatic annotation (unreviewed entries).

Sub-pathway: glycine from L-serine
Step 1 of 1: glycine hydroxymethyltransferase (EC 2.1.2.1). Genes: glyA (GRX01_15555, A0A6B0T8A7)
  (6R)-5,10-methylene-5,6,7,8-tetrahydrofolate + glycine + H2O = (6S)-5,6,7,8-tetrahydrofolate + L-serine [RHEA:15481]
